Organism: Magnolia biondii
Source: MapMan bin assignment (PLAZA 5.0)

Genes assigned to this bin (2):
- MBI06_g08472_MAGBIO
- MBI07_g07104_MAGBIO

MapMan bin: RNA processing > messenger ribonucleoparticle (mRNP) export > TREX/THO mRNP trafficking complex > mRNA export adaptor activities > UAP56-associated factor (UIEF)
Identifier: 16.10.1.2.2
Parent bin: RNA processing > messenger ribonucleoparticle (mRNP) export > TREX/THO mRNP trafficking complex > mRNA export adaptor activities
